Gut microbiome atlas model msp_1270: Taurine and hypotaurine metabolism
Organism: unclassified Lachnospiraceae (metagenomic species pangenome msp_1270)
3 reactions.
The model file names no subsystems; reactions are grouped by the subsystem or pathway that their identifiers have in BiGG, VMH, KEGG or MetaCyc, so a group may be only a fragment of its pathway.

1. Acetyl-CoA:orthophosphate acetyltransferase, EC 2.3.1.8
   Phosphate + Acetyl-CoA + H+ <=> CoA + Acetylphosphate  (cytosol)

2. ATP:acetate phosphotransferase, EC 2.7.2.1, 2.7.2.15
   ADP + Acetylphosphate => ATP + Acetate + H+  (cytosol)

3. rxn01758
   H2O + NAD + 3-Sulfinoalanine => NADH + H+ + L-Cysteate  (cytosol)